Phosphatidylinositol phosphate biosynthesis in Allosaccharopolyspora coralli

Class: Phospholipid metabolism. Proteins placed by automatic annotation (unreviewed entries).

Member. Genes: GIY23_08915 (A0A5Q3Q701)
  1,2-di-(9Z-octadecenoyl)-sn-glycero-3-cytidine-5'-diphosphate + 1D-myo-inositol 3-phosphate = 1,2-di-(9Z-octadecenoyl)-sn-glycero-3-phospho-(1D-myo-inositol-3-phosphate) + CMP + H(+) [RHEA:61216]
  a CDP-1,2-diacyl-sn-glycerol + 1D-myo-inositol 3-phosphate = a 1,2-diacyl-sn-glycero-3-phospho-(1D-myo-inositol-3-phosphate) + CMP + H(+) [RHEA:60504]
